Organism: Candidatus Malacoplasma girerdii. Proteins placed by automatic annotation (unreviewed entries).

Sub-pathway: D-fructose 6-phosphate from N-acetylneuraminate
Step 3 of 5: N-acylglucosamine-6-phosphate 2-epimerase (EC 5.1.3.9). Genes: nanE (MGM1_1130, A0A097SSE0)
  an N-acyl-D-glucosamine 6-phosphate = an N-acyl-D-mannosamine 6-phosphate [RHEA:23932]
Step 5 of 5: glucosamine-6-phosphate deaminase (EC 3.5.99.6). Genes: nagB (MGM1_0570, A0A097SS82)
  alpha-D-glucosamine 6-phosphate + H2O = beta-D-fructose 6-phosphate + NH4(+) [RHEA:12172]

Pathway: N-acetylneuraminate degradation (amino-sugar metabolism) in Candidatus Malacoplasma girerdii.
